UMP biosynthesis via de novo pathway in Tannerella sp. oral taxon BU063 isolate Cell 6/7/9

Class: Pyrimidine metabolism. Proteins placed by automatic annotation (unreviewed entries).

Sub-pathway: (S)-dihydroorotate from bicarbonate
Step 2 of 3: aspartate carbamoyltransferase (EC 2.1.3.2). Genes: pyrB (T231_18460, W2CIY0)
  carbamoyl phosphate + L-aspartate = N-carbamoyl-L-aspartate + phosphate + H(+) [RHEA:20013]

Sub-pathway: UMP from orotate
Step 1 of 2: orotate phosphoribosyltransferase (EC 2.4.2.10). Genes: pyrE (T231_15795, W2CMR0)
  orotidine 5'-phosphate + diphosphate = orotate + 5-phospho-alpha-D-ribose 1-diphosphate [RHEA:10380]
Step 2 of 2: orotidine-5'-phosphate decarboxylase (EC 4.1.1.23). Genes: pyrF (T231_14625, W2CNI1)
  orotidine 5'-phosphate + H(+) = UMP + CO2 [RHEA:11596]

Not placed at a step:
Member. Genes: pyrD (T231_17480, W2CJI0)
  (S)-dihydroorotate + A = orotate + AH2 [RHEA:18073]
Other members. Genes: T231_14490 (W2CLT1)
